Organism: Nocardioides silvaticus. Proteins placed by automatic annotation (unreviewed entries).

Sub-pathway: chorismate from D-erythrose 4-phosphate and phosphoenolpyruvate
Step 1 of 7: 3-deoxy-7-phosphoheptulonate synthase (EC 2.5.1.54). Genes: DJ010_05465 (A0A316TGA9)
  D-erythrose 4-phosphate + phosphoenolpyruvate + H2O = 7-phospho-2-dehydro-3-deoxy-D-arabino-heptonate + phosphate [RHEA:14717]
Step 2 of 7: 3-dehydroquinate synthase (EC 4.2.3.4). Genes: aroB (DJ010_10305, A0A316THU4)
  7-phospho-2-dehydro-3-deoxy-D-arabino-heptonate = 3-dehydroquinate + phosphate [RHEA:21968]
Step 3 of 7: 3-dehydroquinate dehydratase (EC 4.2.1.10). Genes: aroQ (DJ010_10300, A0A316TG74)
  3-dehydroquinate = 3-dehydroshikimate + H2O [RHEA:21096]
Step 5 of 7: shikimate kinase (EC 2.7.1.71). Genes: aroK (DJ010_10310, A0A316TF12)
  shikimate + ATP = 3-phosphoshikimate + ADP + H(+) [RHEA:13121]
Step 6 of 7: 3-phosphoshikimate 1-carboxyvinyltransferase (EC 2.5.1.19). Genes: aroA (DJ010_00385, A0A316THZ5)
  3-phosphoshikimate + phosphoenolpyruvate = 5-O-(1-carboxyvinyl)-3-phosphoshikimate + phosphate [RHEA:21256]
Step 7 of 7: chorismate synthase (EC 4.2.3.5). Genes: aroC (DJ010_10315, A0A316TEF5)
  5-O-(1-carboxyvinyl)-3-phosphoshikimate = chorismate + phosphate [RHEA:21020]

Pathway: chorismate biosynthesis (metabolic intermediate biosynthesis) in Nocardioides silvaticus.
